A KEGG organism pathway
Organism: Agrobacterium tumefaciens H13-3 (Prokaryotes > Bacteria > Alphaproteobacteria > Agrobacterium)
Derived from the reference map by orthology, which does not show that the pathway is active here.

Interactions and regulation (reference wiring, genes placed by orthology)
  Key: -> activation, -| inhibition, => induced expression, =| repressed expression, --- binding, -+- dissociation, ..> indirect effect, -/- lost interaction, ... state change.
  Succinate semialdehyde -| AGROH133_14737 [blcR]
  AGROH133_14737 [blcR] =| AGROH133_14740 [ahlD]

Genes
  hfq (AGROH133_05960): RNA-binding protein Hfq [K03666]
  dhs (AGROH133_06429): 2-dehydro-3-deoxyphosphoheptonate aldolase [K01626; EC 2.5.1.54]
  phzF (AGROH133_05795): phenazine antibiotic biosynthesis related protein [K06998; EC 5.3.3.17]
  AGROH133_12175: two component response regulator [K07667]
  AGROH133_09107: transcriptional regulator, LuxR family [K07782]
  AGROH133_04270: transcriptional regulator, LuxR family [K18098]
  AGROH133_14590: transcriptional regulator, LuxR family [K18098]
  AGROH133_07535: iron III-binding periplasmic protein precursor [K02055]
  AGROH133_10277: ABC opine/polyamine transporter periplasmic binding protein [K02055]
  AGROH133_10433: spermidine/putrescine ABC transporter, substrate binding protein [K02055]
  AGROH133_12283: polyamine ABC transporter, substrate binding protein [K02055]
  AGROH133_13565: spermidine/putrescine ABC transporter, substrate binding protein [K02055]
  AGROH133_13962: ABC transporter, substrate binding protein [K02055]
  AGROH133_14225: Spermidine/putrescine-binding periplasmic protein [K02055]
  AGROH133_14227: probable spermidine/putrescine ABC transporter, substrate-binding protein [K02055]
  AGROH133_14754: ABC transporter, substrate binding protein [K02055]
  AGROH133_07546: ABC transporter, membrane spanning protein [K02053]
  AGROH133_10261: ABC opine/polyamine transporter inner membrane subunit 1 [K02053]
  AGROH133_10418: spermidine/putrescine ABC transporter, membrane spanning protein [K02053]
  AGROH133_12267: polyamine ABC transporter, membrane spanning protein [K02053]
  AGROH133_13575: spermidine/putrescine ABC transporter, membrane spanning protein [K02053]
  AGROH133_13972: ABC transporter, membrane spanning protein [K02053]
  AGROH133_14237: putative transport system, permease protein [K02053]
  AGROH133_14763: ABC transporter membrane spanning protein [K02053]
  AGROH133_07537: ABC transporter, membrane spanning protein [K02054]
  AGROH133_10269: ABC opine/polyamine transporter inner membrane subunit 2 [K02054]
  AGROH133_10426: spermidine/putrescine ABC transporter, membrane spanning protein [K02054]
  AGROH133_12275: polyamine ABC transporter, membrane spanning protein [K02054]
  AGROH133_13567: spermidine/putrescine ABC transporter, membrane spanning protein [K02054]
  AGROH133_13965: ABC transporter, membrane spanning protein [K02054]
  AGROH133_14230: spermidine/putrescine ABC transporter inner membrane protein [K02054]
  AGROH133_14756: ABC transporter, membrane spanning protein [K02054]
  AGROH133_07553: spermidine/putrescine ABC transporter, ATP-binding protein [K02052]
  AGROH133_10276: ABC opine/polyamine transporter ATPase subunit [K02052]
  AGROH133_12266: polyamine ABC transporter, nucleotide binding/ATPase protein [K02052]
  AGROH133_13583: spermidine/putrescine ABC transporter, nucleotide binding/ATPase protein [K02052]
  AGROH133_13964: ABC transporter, ATP-binding protein [K02052]
  AGROH133_14249: BC polyamine/opine transporter, ATPase subunit [K02052]
  AGROH133_14753: ABC transporter nucleotide binding/ATPase protein [K02052]
  AGROH133_06926: amino acid ABC transporter, substrate binding protein [K01999]
  braC (AGROH133_07902): branched chain amino acid ABC transporter, substrate binding protein [K01999]
  livK (AGROH133_08256): amino acid ABC transporter, substrate binding protein [K01999]
  AGROH133_12964: branched chain amino acid ABC transporter, substrate binding protein [K01999]
  AGROH133_13866: branched amino acid ABC transporter, substrate binding protein [K01999]
  AGROH133_15175: two component sensor kinase [K01999]
  AGROH133_05262: Branched-chain amino acid ABC-type transport system, membrane spanning protein [K01997]
  livH (AGROH133_08279): branched chain amino acid ABC transporter, membrane spanning protein [K01997]
  AGROH133_12968: branched chain amino acid ABC transporter, membrane spanning protein [K01997]
  AGROH133_13857: branched chain amino acid ABC transporter, membrane spanning protein [K01997]
  livM (AGROH133_08266): branched chain amino acid ABC transporter, membrane spanning protein [K01998]
  AGROH133_12977: branched chain amino acid ABC transporter, membrane spanning protein [K01998]
  AGROH133_13848: branched chain amino acid ABC transporter, membrane spanning protein [K01998]
  livG (AGROH133_08265): ABC transporter, membrane spanning protein (branched chain amino acid) [K01995]
  AGROH133_12966: ABC transporter, nucleotide binding/ATPase protein (branched chain amino acid) [K01995]
  AGROH133_13847: branched chain amino acid ABC transporter, nucleotide binding/ATPase protein [K01995]
  livF (AGROH133_08263): amino acid ABC transporter, nucleotide binding/ATPase protein [K01996]
  AGROH133_12967: branched chain amino acid ABC transporter, nucleotide binding/ATPase protein [K01996]
  AGROH133_13846: branched chain amino acid ABC transporter, nucleotide binding/ATPase protein [K01996]
  AGROH133_14737: transcriptional repressor of the blcABC operon [K20539]
  AGROH133_14740: Zn-dependent gamma butyryl lactone lactonase [K13075; EC 3.1.1.81]
  fadD (AGROH133_03649): acyl-CoA synthase [K01897; EC 6.2.1.3]
  rpfG (AGROH133_08640): Metal dependent phosphohydrolase with a response regulator receiver protein [K13815]
  zur (AGROH133_06223): transcriptional regulator, FUR family [K09823]
  ribD (AGROH133_05368): diaminohydroxyphosphoribosylaminopyrimidine deaminase / 5-amino-6-5-phosphoribosylamino uracil reductase [K11752; EC 3.5.4.26, 1.1.1.193]
  AGROH133_07344: hypothetical protein [K09936]
  AGROH133_07350: hypothetical protein [K09936]
  AGROH133_13225: oligopeptide ABC transporter, substrate binding protein [K15580]
  AGROH133_13217: oligopeptide ABC transporter, membrane spanning protein [K15581]
  AGROH133_13211: oligopeptide ABC transporter, membrane spanning protein [K15582]
  AGROH133_13210: oligopeptide ABC transporter, nucleotide binding/ATPase protein [K10823]
  nikA (AGROH133_05449): nickel ABC transporter, periplasmic nickel-binding protein [K02035]
  AGROH133_06762: peptide ABC transporter, substrate binding protein [K02035]
  dppA (AGROH133_08542): dipeptide ABC transporter, substrate binding protein [K02035]
  AGROH133_08738: oligopeptide ABC transporter, substrate binding protein [K02035]
  AGROH133_09567: oligopeptide ABC transporter, substrate binding protein [K02035]
  AGROH133_09773: oligopeptide ABC transporter, substrate binding protein [K02035]
  transporter substrate binding protein (AGROH133_10081): periplasmic, agropinic acid binding protein [K02035]
  AGROH133_10300: oligopeptide ABC transporter, substrate binding protein [K02035]
  AGROH133_10343: Glutathione-binding protein gsiB precursor [K02035]
  AGROH133_10388: periplasmic dipeptide transport protein [K02035]
  AGROH133_10866: oligopeptide ABC transporter, substrate binding protein [K02035]
  AGROH133_11051: dipeptide ABC transporter, substrate binding protein [K02035]
  AGROH133_11360: peptide ABC transporter, substrate binding protein [K02035]
  AGROH133_11385: dipeptide ABC transporter, substrate binding protein [K02035]
  AGROH133_11466: oligopeptide ABC transporter, substrate binding protein [K02035]
  AGROH133_11515: oligopeptide ABC transporter, substrate binding protein [K02035]
  AGROH133_11538: oligopeptide ABC transporter, substrate binding protein [K02035]
  AGROH133_11541: oligopeptide ABC transporter, substrate binding protein [K02035]
  AGROH133_11553: oligopeptide ABC transporter, substrate binding protein [K02035]
  AGROH133_12328: dipeptide ABC transporter, substrate binding protein [K02035]
  AGROH133_12634: dipeptide ABC-type transporter, substrate binding protein [K02035]
  AGROH133_13602: oligopeptide ABC transporter, substrate binding protein [K02035]
  AGROH133_13624: oligopeptide ABC transporter, substrate binding protein [K02035]
  AGROH133_13653: oligopeptide transport system substrate binding protein [K02035]
  AGROH133_13886: oligopeptide ABC transporter, substrate binding protein [K02035]
  AGROH133_14274: extracellular solute-binding protein, family 5 [K02035]
  AGROH133_14845: oligopeptide ABC transporter, substrate binding protein [K02035]
  nikB (AGROH133_05432): Nickel transport system permease protein nikB [K02033]
  dppB (AGROH133_08534): dipeptide ABC transporter, membrane spanning protein [K02033]
  AGROH133_08740: oligopeptide ABC transporter, membrane spanning protein [K02033]
  AGROH133_09559: oligopeptide ABC transporter, membrane spanning protein [K02033]
  AGROH133_09777: dipeptide ABC transporter, membrane spanning protein [K02033]
  ABC transporter permease protein (AGROH133_10083): agropinic acid inner-membrane protein [K02033]
  AGROH133_10292: oligopeptide ABC transporter, membrane spanning protein [K02033]
  AGROH133_10345: ABC transporter, permease protein [K02033]
  AGROH133_10380: dipeptide transport system permease protein dppB [K02033]
  AGROH133_10868: oligopeptide ABC transporter, membrane spanning protein [K02033]
  AGROH133_11043: dipeptide ABC transporter, membrane spanning protein [K02033]
  AGROH133_11372: Dipeptide transport system permease protein dppB [K02033]
  AGROH133_11397: Dipeptide transport system permease protein dppB [K02033]
  AGROH133_11471: oligopeptide ABC transporter, membrane spanning protein [K02033]
  AGROH133_11517: oligopeptide ABC transporter, membrane spanning protein [K02033]
  AGROH133_11564: ABC transporter, membrane spanning protein [K02033]
  AGROH133_12319: oligopeptide ABC transporter, membrane spanning protein [K02033]
  AGROH133_12627: oligopeptide ABC transporter membrane spanning protein [K02033]
  AGROH133_13604: oligopeptide ABC transporter, membrane spanning protein [K02033]
  AGROH133_13626: oligopeptide ABC transporter, membrane spanning protein [K02033]
  AGROH133_13645: oligopeptide transport system permease protein [K02033]
  AGROH133_13878: oligopeptide ABC transporter, membrane spanning protein [K02033]
  AGROH133_14276: peptide ABC transporter, membrane spanning protein [K02033]
  AGROH133_14848: oligopeptide ABC transporter, membrane spanning protein [K02033]
  AGROH133_15246: oligopeptide ABC transporter membrane spanning protein [K02033]
  nikC (AGROH133_05439): nickel ABC transporter, permease subunit NikC [K02034]
  dppC (AGROH133_08528): dipeptide ABC transporter, membrane spanning protein [K02034]
  AGROH133_08741: oligopeptide ABC transporter, membrane spanning protein [K02034]
  AGROH133_09552: oligopeptide ABC transporter, membrane spanning protein [K02034]
  AGROH133_09784: dipeptide ABC transporter, membrane spanning protein [K02034]
  ABC transporter permease protein (AGROH133_10091): agropinic acid inner-membrane protein [K02034]
  AGROH133_10285: oligopeptide ABC transporter, membrane spanning protein [K02034]
  AGROH133_10353: ABC transporter, permease protein [K02034]
  AGROH133_10372: dipeptide transport system permease protein dppC [K02034]
  AGROH133_10876: oligopeptide ABC transporter, membrane spanning protein [K02034]
  AGROH133_11036: dipeptide ABC transporter, membrane spanning protein [K02034]
  AGROH133_11365: Dipeptide transport system permease protein dppC [K02034]
  AGROH133_11390: dipeptide ABC transporter, membrane spanning protein [K02034]
  AGROH133_11479: oligopeptide ABC transporter, nucleotide binding/ATPase protein [K02034]
  AGROH133_11525: oligopeptide ABC transporter, membrane spanning protein [K02034]
  AGROH133_11557: ABC transporter, membrane spanning protein [K02034]
  AGROH133_12313: oligopeptide ABC transporter, membrane spanning protein [K02034]
  AGROH133_12626: dipeptide ABC transporter membrane spanning protein [K02034]
  AGROH133_13614: oligopeptide ABC transporter, membrane spanning protein [K02034]
  AGROH133_13634: oligopeptide ABC transporter, membrane spanning protein [K02034]
  AGROH133_13638: oligopeptide transport system permease protein [K02034]
  AGROH133_13871: oligopeptide ABC transporter, membrane spanning protein [K02034]
  AGROH133_14284: oligopeptide ABC transporter, membrane spanning protein [K02034]
  AGROH133_14855: oligopeptide ABC transporter, membrane spanning protein [K02034]
  AGROH133_15239: dipeptide ABC transporter membrane spanning protein [K02034]
  nikD (AGROH133_05447): nickel import ATP-binding protein NikD [K02031]
  dppD (AGROH133_08527): dipeptide ABC transporter, nucleotide binding/ATPase protein [K02031]
  AGROH133_08737: oligopeptide ABC transporter, nucleotide binding/ATPase protein [K02031]
  AGROH133_09549: oligopeptide ABC transporter, nucleotide binding/ATPase protein [K02031]
  AGROH133_09791: dipeptide ABC transporter, nucleotide binding/ATPase protein [K02031]
  ATP-binding protein (AGROH133_10099): agropinic acid ATP-binding protein [K02031]
  AGROH133_10306: peptide ABC transporter, nucleotide binding/ATPase protein [K02031]
  AGROH133_10360: glutathione import ATP-binding protein [K02031]
  AGROH133_10370: ABC transporter, nucleotide binding/ATPase protein [K02031]
  AGROH133_10883: oligopeptide ABC transporter, nucleotide binding/ATPase protein [K02031]
  AGROH133_11030: ABC transporter, nucleotide binding/ATPase protein [K02031]
  AGROH133_11364: peptide ABC transporter, nucleotide binding/ATPase protein [K02031]
  AGROH133_11389: dipeptide ABC transporter, nucleotide binding/ATPase protein [K02031]
  AGROH133_11486: ABC transporter, nucleotide binding/ATPase protein [K02031]
  AGROH133_11531: oligopeptide ABC transporter, nucleotide binding/ATPase protein [K02031]
  AGROH133_11556: ABC transporter, nucleotide binding/ATPase protein [K02031]
  AGROH133_12311: oligopeptide ABC transporter, nucleotide binding/ATPase protein [K02031]
  AGROH133_12625: ABC transporter nucleotide binding/ATPase protein [K02031]
  AGROH133_13620: oligopeptide ABC transporter, nucleotide binding/ATPase protein [K02031]
  AGROH133_13656: ABC transporter, nucleotide binding/ATPase protein [K02031]
  AGROH133_13888: ABC transporter, nucleotide binding/ATPase protein [K02031]
  AGROH133_14292: peptide ABC transporter, nucleotide binding/ATPase protein [K02031]
  AGROH133_14862: oligopeptide ABC transporter, nucleotide binding/ATPase protein [K02031]
  AGROH133_15238: ABC transporter nucleotide binding/ATPase protein [K02031]
  dppF (AGROH133_08526): dipeptide ABC transporter, nucleotide binding/ATPase protein [K02032]
  AGROH133_09548: oligopeptide ABC transporter, nucleotide binding/ATPase protein [K02032]
  AGROH133_09792: dipeptide ABC transporter, nucleotide binding/ATPase protein [K02032]
  AGROH133_10884: oligopeptide ABC transporter, nucleotide binding/ATPase protein [K02032]
  AGROH133_11532: oligopeptide ABC transporter, nucleotide binding/ATPase protein [K02032]
  AGROH133_11555: ABC transporter, nucleotide binding/ATPase protein [K02032]
  AGROH133_13621: oligopeptide ABC transporter, nucleotide binding/ATPase protein [K02032]
  yidC (AGROH133_03600): putative inner membrane protein translocase component YidC [K03217]
  secD (AGROH133_06337): bifunctional preprotein translocase subunit SecD/SecF [K12257]
  secE (AGROH133_07172): probable preprotein translocase subunit secE [K03073]
  secG (AGROH133_06442): Protein-export membrane protein secG [K03075]
  secY (AGROH133_07127): Preprotein translocase subunit SecY [K03076]
  yajC (AGROH133_06351): preprotein tranlocase protein [K03210]
  AGROH133_11698: protein translocase subunit secA [K03070; EC 7.4.2.8]
  ftsY (AGROH133_09014): cell division particle [K03110]
  secB (AGROH133_02807): Preprotein translocase subunit SecB [K03071]
  ffh (AGROH133_09020): signal recognition particle protein [K03106; EC 3.6.5.4]
  AGROH133_13322: AMP-dependent synthetase and ligase

Name of this pathway: Quorum sensing - Agrobacterium tumefaciens H13-3
KEGG pathway agr02024
Class: Cellular Processes > Cellular community - prokaryotes
